L-serine biosynthesis in Granulicella aggregans

Class: Amino-acid biosynthesis. Proteins placed by automatic annotation (unreviewed entries).

Sub-pathway: L-serine from 3-phospho-D-glycerate
Step 1 of 3: phosphoglycerate dehydrogenase (EC 1.1.1.95); 2-oxoglutarate reductase (EC 1.1.1.399). Genes: HDF16_003159 (A0A7W8E5R0)
  (2R)-3-phosphoglycerate + NAD(+) = 3-phosphooxypyruvate + NADH + H(+) [RHEA:12641]
  (R)-2-hydroxyglutarate + NAD(+) = 2-oxoglutarate + NADH + H(+) [RHEA:49612]
Step 2 of 3: phosphoserine transaminase (EC 2.6.1.52). Genes: HDF16_004393 (A0A7W7ZGZ6)
  O-phospho-L-serine + 2-oxoglutarate = 3-phosphooxypyruvate + L-glutamate [RHEA:14329]
